A KEGG organism pathway
Organism: Thermacetogenium phaeum (Prokaryotes > Bacteria > Clostridia > Thermacetogenium)
Genes are placed on KEGG's reference pathway by orthology. The organism may not use every step.

Reaction sequence 1
Step 1: L-Serine <=> O-Acetyl-L-serine. L-Serine + Acetyl-CoA <=> O-Acetyl-L-serine + CoA (R00586, EC 2.3.1.30). Catalysed by serine O-acetyltransferase: cysE (Tph_c04920).
Step 2: O-Acetyl-L-serine + Hydrogen sulfide => L-Cysteine. O-Acetyl-L-serine + Hydrogen sulfide <=> L-Cysteine + Acetate (R00897, EC 2.5.1.47). Catalysed by cysteine synthase: cysK2 (Tph_c20890).

Reaction sequence 2 (genes listed for only part of it)
Step 1: L-Aspartate => 4-Phospho-L-aspartate. ATP + L-Aspartate <=> ADP + 4-Phospho-L-aspartate (R00480, EC 2.7.2.4). Catalysed by aspartate kinase: lysC (Tph_c15530).
Step 2: 4-Phospho-L-aspartate => L-Aspartate 4-semialdehyde. L-Aspartate 4-semialdehyde + Orthophosphate + NADP+ <=> 4-Phospho-L-aspartate + NADPH + H+ (R02291, EC 1.2.1.11). Catalysed by aspartate-semialdehyde dehydrogenase: asdB (Tph_c11450).
Step 3: L-Aspartate 4-semialdehyde <=> L-Homoserine. L-Homoserine + NAD+ <=> L-Aspartate 4-semialdehyde + NADH + H+ (R01773, EC 1.1.1.3). Catalysed by homoserine dehydrogenase: hom (Tph_c15560). Alternatively: L-Homoserine + NADP+ <=> L-Aspartate 4-semialdehyde + NADPH + H+ (R01775, EC 1.1.1.3). Catalysed by homoserine dehydrogenase: hom.
Step 4: L-Homoserine <=> O-Succinyl-L-homoserine. Reaction R01777. No gene is listed for this step.
Step 5: O-Succinyl-L-homoserine => L-Cystathionine. Reaction R03260. No gene is listed for this step.
Step 6: From the product of step 3: L-Homoserine => O-Phospho-L-homoserine. ATP + L-Homoserine <=> ADP + O-Phospho-L-homoserine (R01771, EC 2.7.1.39). Catalysed by homoserine kinase: thrB (Tph_c15540).
Step 7: O-Phospho-L-homoserine => L-Cystathionine. Reaction R13363. No gene is listed for this step.
Step 8: L-Cystathionine => L-Homocysteine. Reaction R01286. No gene is listed for this step.
Step 9: L-Homocysteine => L-Methionine. 5-Methyltetrahydrofolate + L-Homocysteine <=> Tetrahydrofolate + L-Methionine (R00946, EC 2.1.1.13). Catalysed by 5-methyltetrahydrofolate--homocysteine methyltransferase: mttC14 (Tph_c20290), metH1 (Tph_c03610), mttC13 (Tph_c05860), metH2 (Tph_c05890), mtbC11 (Tph_c06820).

Reaction sequence 3 (genes listed for only part of it)
Step 1: L-Methionine => S-Adenosyl-L-methionine. Orthophosphate + Diphosphate + S-Adenosyl-L-methionine <=> ATP + L-Methionine + H2O (R00177, EC 2.5.1.6). Catalysed by S-adenosylmethionine synthetase: metK (Tph_c14310).
Step 2: S-Adenosyl-L-methionine => S-Adenosyl-L-homocysteine. Reaction R04858. No gene is listed for this step.
Step 3: S-Adenosyl-L-homocysteine => L-Homocysteine. S-Adenosyl-L-homocysteine + H2O <=> Adenosine + L-Homocysteine (R00192, EC 3.13.2.1). Catalysed by adenosylhomocysteinase: ahcY (Tph_c08390).
Step 4: L-Serine + L-Homocysteine => L-Cystathionine. Reaction R01290. No gene is listed for this step.

Further reactions
S-Adenosyl-L-methionine => S-Adenosylmethioninamine. S-Adenosyl-L-methionine + H+ <=> S-Adenosylmethioninamine + CO2 (R00178, EC 4.1.1.50). Catalysed by S-adenosylmethionine decarboxylase: speH (Tph_c15490).
S-Adenosylmethioninamine => 5'-Methylthioadenosine. S-Adenosylmethioninamine + Putrescine <=> 5'-Methylthioadenosine + Spermidine (R01920, EC 2.5.1.16). Catalysed by spermidine synthase: speE2 (Tph_c15030), speE1 (Tph_c09810), Tph_c14600.
5'-Methylthioadenosine => S-Methyl-5-thio-D-ribose 1-phosphate. 5'-Methylthioadenosine + Orthophosphate <=> Adenine + S-Methyl-5-thio-D-ribose 1-phosphate (R01402, EC 2.4.2.28). Catalysed by purine-nucleoside/S-methyl-5'-thioadenosine phosphorylase / adenosine deaminase: Tph_c12800.
S-Methyl-5-thio-D-ribose 1-phosphate <=> S-Methyl-5-thio-D-ribulose 1-phosphate (R04420, EC 5.3.1.23). Catalysed by methylthioribose-1-phosphate isomerase: mtnA (Tph_c10190).
2-Hydroxy-3-keto-5-methylthiopentenyl-1-phosphate => 1,2-Dihydroxy-5-(methylthio)pent-1-en-3-one. 2-Hydroxy-3-keto-5-methylthiopentenyl-1-phosphate + H2O <=> 1,2-Dihydroxy-5-(methylthio)pent-1-en-3-one + Orthophosphate (R07394, EC 3.1.3.87). Catalysed by 2-hydroxy-3-keto-5-methylthiopentenyl-1-phosphate phosphatase: mtnX (Tph_c17770).
5'-Methylthioadenosine => 5'-S-Methyl-5'-thioinosine. 5'-Methylthioadenosine + H2O <=> 5'-S-Methyl-5'-thioinosine + Ammonia (R09660, EC 3.5.4.31). Catalysed by 5-methylthioadenosine/S-adenosylhomocysteine deaminase: mtaD (Tph_c10210).
5'-S-Methyl-5'-thioinosine => S-Methyl-5-thio-D-ribose 1-phosphate. 5'-S-Methyl-5'-thioinosine + Orthophosphate <=> Hypoxanthine + S-Methyl-5-thio-D-ribose 1-phosphate (R09668, EC 2.4.2.44). Catalysed by 5'-methylthioinosine phosphorylase: mtaP (Tph_c10180).
L-Aspartate 4-semialdehyde => L-Homocysteine. Hydrogen sulfide + L-Aspartate 4-semialdehyde + 2 Reduced ferredoxin + 2 H+ <=> L-Homocysteine + H2O + 2 Oxidized ferredoxin (R12505, EC 2.8.1.16). Catalysed by L-aspartate semialdehyde sulfurtransferase: Tph_c18160; L-aspartate semialdehyde sulfurtransferase ferredoxin: Tph_c18150.
S-Inosyl-L-homocysteine => S-Adenosyl-L-homocysteine. S-Adenosyl-L-homocysteine + H2O <=> S-Inosyl-L-homocysteine + Ammonia (R00193, EC 3.5.4.28). Catalysed by 5-methylthioadenosine/S-adenosylhomocysteine deaminase: mtaD.
2-Oxobutanoate <=> (S)-2-Aminobutanoate. (S)-2-Aminobutanoate + 2-Oxoglutarate <=> 2-Oxobutanoate + L-Glutamate (R10991, EC 2.6.1.42). Catalysed by branched-chain amino acid aminotransferase: ilvE1 (Tph_c19890), ilvE2 (Tph_c20540).
L-Serine => Dehydroalanine. L-Serine <=> Dehydroalanine + H2O (R00590, EC 4.3.1.17). Catalysed by L-serine dehydratase: sdaAA (Tph_c17140), sdaAB (Tph_c17150).
3-Phosphonooxypyruvate <=> 3-Phospho-D-glycerate. 3-Phospho-D-glycerate + NAD+ <=> 3-Phosphonooxypyruvate + NADH + H+ (R01513, EC 1.1.1.95). Catalysed by D-3-phosphoglycerate dehydrogenase / 2-oxoglutarate reductase: serA (Tph_c00170).
O-Phospho-L-serine => L-Cysteine. O-Phospho-L-serine + Hydrogen sulfide <=> L-Cysteine + Orthophosphate (R07274, EC 2.5.1.47). Catalysed by cysteine synthase: cysK2.

This pathway is Cysteine and methionine metabolism - Thermacetogenium phaeum.
KEGG pathway tpz00270
Class: Metabolism > Amino acid metabolism

Modules complete in this genome
Cysteine biosynthesis, serine => cysteine (M00021)
